Organism: Homo sapiens

Components:
1. GATA2 (Endothelial transcription factor GATA-2, UniProt P23769)
2. ZFPM1 (Zinc finger protein ZFPM1, UniProt Q8IX07)
3. MPND (MPN domain-containing protein, UniProt Q8N594)

hu.MAP: huMAP3_10108.1
Evidence: machine learning method evidence used in automatic assertion (ECO:0008004)

Complex: Predicted complex GATA2-MPND-ZFPM1
Complex Portal accession: CPX-20085